L-proline biosynthesis in Taibaiella lutea

Class: Amino-acid biosynthesis. Proteins placed by automatic annotation (unreviewed entries).

Other members. Genes: rocD (F0919_12705, A0A5M6CEC0)
